Organism: Syncephalastrum racemosum. Proteins placed by automatic annotation (unreviewed entries).

Member: succinate-semialdehyde dehydrogenase (NAD(+)) (EC 1.2.1.24); succinate-semialdehyde dehydrogenase [NAD(P)(+)] (EC 1.2.1.16); succinate-semialdehyde dehydrogenase (NADP(+)) (EC 1.2.1.79). Genes: BCR43DRAFT_475195 (A0A1X2H9R3)
  succinate semialdehyde + NAD(+) + H2O = succinate + NADH + 2 H(+) [RHEA:13217]
  succinate semialdehyde + NADP(+) + H2O = succinate + NADPH + 2 H(+) [RHEA:13213]

Pathway: 4-aminobutanoate degradation (amino-acid degradation) in Syncephalastrum racemosum.
